Dimethylallyl diphosphate biosynthesis in Geothermobacter ehrlichii

Class: Isoprenoid biosynthesis. Proteins placed by automatic annotation (unreviewed entries).

Sub-pathway: dimethylallyl diphosphate from (2E)-4-hydroxy-3-methylbutenyl diphosphate
Step 1 of 1: 4-hydroxy-3-methylbut-2-enyl diphosphate reductase (EC 1.17.7.4). Genes: ispH (EDC39_10293, A0A5D3WQ24)
  isopentenyl diphosphate + 2 oxidized [2Fe-2S]-[ferredoxin] + H2O = (2E)-4-hydroxy-3-methylbut-2-enyl diphosphate + 2 reduced [2Fe-2S]-[ferredoxin] + 2 H(+) [RHEA:24488]
  dimethylallyl diphosphate + 2 oxidized [2Fe-2S]-[ferredoxin] + H2O = (2E)-4-hydroxy-3-methylbut-2-enyl diphosphate + 2 reduced [2Fe-2S]-[ferredoxin] + 2 H(+) [RHEA:24825]
